Solute transport > carrier-mediated transport > APC superfamily > NCS-2 family
Brassica napus, MapMan bin assignment (PLAZA 5.0)

Identifier: 24.2.3.3
Parent bin: Solute transport > carrier-mediated transport > APC superfamily
Child terms with annotated genes: Solute transport > carrier-mediated transport > APC superfamily > NCS-2 family > purine transporter (AZG) (3); Solute transport > carrier-mediated transport > APC superfamily > NCS-2 family > solute transporter (NAT) (31)

Solute transport > carrier-mediated transport > APC superfamily > NCS-2 family > purine transporter (AZG) (3):
- A10p08460
- A05p38290
- C09p38930

Solute transport > carrier-mediated transport > APC superfamily > NCS-2 family > solute transporter (NAT) (31):
A01p01040, A01p29010, A02p42570, A03p26950, A03p44700, A04p21150, A05p11460, A06p29630, A06p36140, A07p18410, A08p03450, A09p06180, A09p07910, A10p08610, C01p01160, C01p36750, C02p62470, C03p32330, C03p55530, C03p63840, C03p89400, C04p14950, C04p23770, C04p56960, C07p09610,
C07p42440, C09p06830, C09p08910, C09p08940, C09p38540, C09p57330
